DUMP biosynthesis in Clytia hemisphaerica

Class: Pyrimidine metabolism. Proteins placed by automatic annotation (unreviewed entries).

Sub-pathway: dUMP from dCTP (dUTP route)
Step 2 of 2: dUTP diphosphatase (EC 3.6.1.23). Genes: CLYHEMG021703 (A0A7M6DQ48)
  dUTP + H2O = dUMP + diphosphate + H(+) [RHEA:10248]
